Tetrahydrofolate interconversion in Urbifossiella limnaea

Class: One-carbon metabolism. Proteins placed by automatic annotation (unreviewed entries).

Member: glycine hydroxymethyltransferase (EC 2.1.2.1). Genes: glyA (ETAA1_24450, A0A517XSM7)
  (6R)-5,10-methylene-5,6,7,8-tetrahydrofolate + glycine + H2O = (6S)-5,6,7,8-tetrahydrofolate + L-serine [RHEA:15481]
Member: methylenetetrahydrofolate reductase (NADH) (EC 1.5.1.54); methylenetetrahydrofolate reductase [NAD(P)H] (EC 1.5.1.20). Genes: metF (ETAA1_50030, A0A517XZV9)
  (6S)-5-methyl-5,6,7,8-tetrahydrofolate + NAD(+) = (6R)-5,10-methylene-5,6,7,8-tetrahydrofolate + NADH + H(+) [RHEA:19821]
Member: methenyltetrahydrofolate cyclohydrolase (EC 3.5.4.9); methylenetetrahydrofolate dehydrogenase (NADP(+)) (EC 1.5.1.5). Genes: folD (ETAA1_31300, A0A517XUJ2)
  (6R)-5,10-methenyltetrahydrofolate + H2O = (6R)-10-formyltetrahydrofolate + H(+) [RHEA:23700]
  (6R)-5,10-methylene-5,6,7,8-tetrahydrofolate + NADP(+) = (6R)-5,10-methenyltetrahydrofolate + NADPH [RHEA:22812]
